Polyamine metabolism > putrescine biosynthesis > plastidial/nuclear pathway > agmatine iminohydrolase
Digitaria exilis, MapMan bin assignment (PLAZA 5.0)

Identifier: 8.1.1.2
Parent bin: Polyamine metabolism > putrescine biosynthesis > plastidial/nuclear pathway

Genes assigned to this bin (2):
- Dexi7A01G0009210
- Dexi7B01G0010120
